Pathway: Monobactam biosynthesis - Clostridium acetobutylicum EA 2018
KEGG pathway cay00261
Organism: Clostridium acetobutylicum EA 2018 (Prokaryotes > Bacteria > Clostridia > Clostridium)
Projected from a reference pathway through KEGG orthologs, so not all of it need apply to this organism.
Class: Metabolism > Biosynthesis of other secondary metabolites

Reactions:
* L-Aspartate => 4-Phospho-L-aspartate. ATP + L-Aspartate <=> ADP + 4-Phospho-L-aspartate (R00480, EC 2.7.2.4). Catalysed by aspartate kinase: CEA_G0285, dapG (CEA_G1823).
* Sulfate => Adenylyl sulfate. ATP + Sulfate <=> Diphosphate + Adenylyl sulfate (R00529, EC 2.7.7.4). Catalysed by sulfate adenylyltransferase subunit 1: cysN (CEA_G0111); sulfate adenylyltransferase subunit 2: cysD (CEA_G0110).
* Pyruvate + L-Aspartate 4-semialdehyde => (2S,4S)-4-Hydroxy-2,3,4,5-tetrahydrodipicolinate. L-Aspartate 4-semialdehyde + Pyruvate <=> (2S,4S)-4-Hydroxy-2,3,4,5-tetrahydrodipicolinate + H2O (R10147, EC 4.3.3.7). Catalysed by 4-hydroxy-tetrahydrodipicolinate synthase: dapA (CEA_G2393), CEA_G3607.
* (2S,4S)-4-Hydroxy-2,3,4,5-tetrahydrodipicolinate => 2,3,4,5-Tetrahydrodipicolinate. 2,3,4,5-Tetrahydrodipicolinate + NAD+ + H2O <=> (2S,4S)-4-Hydroxy-2,3,4,5-tetrahydrodipicolinate + NADH + H+ (R04198, EC 1.17.1.8). Catalysed by 4-hydroxy-tetrahydrodipicolinate reductase: dapB (CEA_G2394).
* (2S,4S)-4-Hydroxy-2,3,4,5-tetrahydrodipicolinate => 2,3,4,5-Tetrahydrodipicolinate. 2,3,4,5-Tetrahydrodipicolinate + NADP+ + H2O <=> (2S,4S)-4-Hydroxy-2,3,4,5-tetrahydrodipicolinate + NADPH + H+ (R04199, EC 1.17.1.8). Catalysed by 4-hydroxy-tetrahydrodipicolinate reductase: dapB.

Other genes on the map:
* asd (CEA_G0022): aspartate-semialdehyde dehydrogenase [K00133; EC 1.2.1.11]
* CEA_G0582: aspartate-semialdehyde dehydrogenase [K00133; EC 1.2.1.11]
